# Alanine, aspartate and glutamate metabolism - Tenacibaculum pacificus
KEGG pathway tpac00250
Organism: Tenacibaculum pacificus (Prokaryotes > Bacteria > Bacteroidota > Tenacibaculum)
Genes are placed on KEGG's reference pathway by orthology. The organism may not use every step.
Class: Metabolism > Amino acid metabolism

[Reactions]
- L-Glutamate <=> Ammonia + 2-Oxoglutarate. L-Glutamate + NADP+ + H2O <=> 2-Oxoglutarate + Ammonia + NADPH + H+ (R00248, EC 1.4.1.4). Catalysed by glutamate dehydrogenase (NADP+): gdhA (PG913_12095).
- L-Glutamine => Ammonia + L-Glutamate. L-Glutamine + H2O <=> L-Glutamate + Ammonia (R00256, EC 3.5.1.2, 6.3.5.5). Catalysed by glutaminase: PG913_11700; carbamoyl-phosphate synthase large subunit: PG913_02630, carB (PG913_07645); carbamoyl-phosphate synthase small subunit: carA (PG913_09095).
- L-Glutamine => Carbamoyl phosphate. 2 ATP + L-Glutamine + HCO3- + H2O <=> 2 ADP + Orthophosphate + L-Glutamate + Carbamoyl phosphate (R00575, EC 6.3.5.5). Catalysed by carbamoyl-phosphate synthase large subunit: PG913_02630, carB; carbamoyl-phosphate synthase small subunit: carA.
- L-Glutamine => D-Glucosamine 6-phosphate. L-Glutamine + D-Fructose 6-phosphate <=> L-Glutamate + D-Glucosamine 6-phosphate (R00768, EC 2.6.1.16). Catalysed by glutamine---fructose-6-phosphate transaminase (isomerizing): glmS (PG913_12090).
- (S)-1-Pyrroline-5-carboxylate <=> L-Glutamate. (S)-1-Pyrroline-5-carboxylate + NAD+ + 2 H2O <=> L-Glutamate + NADH + H+ (R00707, EC 1.2.1.88). Catalysed by 1-pyrroline-5-carboxylate dehydrogenase: pruA (PG913_11690).
- (S)-1-Pyrroline-5-carboxylate <=> L-Glutamate. (S)-1-Pyrroline-5-carboxylate + NADP+ + 2 H2O <=> L-Glutamate + NADPH + H+ (R00708, EC 1.2.1.88). Catalysed by 1-pyrroline-5-carboxylate dehydrogenase: pruA.
- Pyruvate => L-Alanine. L-Alanine + NAD+ + H2O <=> Pyruvate + Ammonia + NADH + H+ (R00396, EC 1.4.1.1). Catalysed by alanine dehydrogenase: PG913_05040.
- L-Aspartate <=> Oxaloacetate. L-Aspartate + 2-Oxoglutarate <=> Oxaloacetate + L-Glutamate (R00355, EC 2.6.1.1). Catalysed by aspartate aminotransferase: PG913_06475, PG913_11735.
- L-Asparagine => L-Aspartate. L-Asparagine + H2O <=> L-Aspartate + Ammonia (R00485, EC 3.5.1.1). Catalysed by L-asparaginase: PG913_01715.
- L-Aspartate <=> L-Asparagine. ATP + L-Aspartate + L-Glutamine + H2O <=> AMP + Diphosphate + L-Asparagine + L-Glutamate (R00578, EC 6.3.5.4). Catalysed by asparagine synthase (glutamine-hydrolysing): asnB (PG913_10050).
- L-Aspartate => N6-(1,2-Dicarboxyethyl)-AMP. GTP + IMP + L-Aspartate <=> GDP + Orthophosphate + N6-(1,2-Dicarboxyethyl)-AMP (R01135, EC 6.3.4.4). Catalysed by adenylosuccinate synthase: PG913_07115.
- N6-(1,2-Dicarboxyethyl)-AMP => Fumarate. N6-(1,2-Dicarboxyethyl)-AMP <=> Fumarate + AMP (R01083, EC 4.3.2.2). Catalysed by adenylosuccinate lyase: purB (PG913_05920).
- L-Aspartate => N-Carbamoyl-L-aspartate. Carbamoyl phosphate + L-Aspartate <=> Orthophosphate + N-Carbamoyl-L-aspartate (R01397, EC 2.1.3.2). Catalysed by aspartate carbamoyltransferase catalytic subunit: PG913_03745.
